UDP-alpha-D-glucuronate biosynthesis in Ileibacterium valens

Class: Nucleotide-sugar biosynthesis. Proteins placed by automatic annotation (unreviewed entries).

Sub-pathway: UDP-alpha-D-glucuronate from UDP-alpha-D-glucose
Step 1 of 1: UDP-glucose 6-dehydrogenase (EC 1.1.1.22). Genes: BO222_12405 (A0A1U7NCV0)
  UDP-alpha-D-glucose + 2 NAD(+) + H2O = UDP-alpha-D-glucuronate + 2 NADH + 3 H(+) [RHEA:23596]
